One subsystem of EMBL GEMs Halodesulfovibrio aestuarii DSM 10141, a genome-scale metabolic model of Halodesulfovibrio aestuarii DSM 10141: 9 reactions and 15 genes.
The model file names no subsystems; reactions are grouped by the subsystem or pathway that their identifiers have in BiGG, VMH, KEGG or MetaCyc, so a group may be only a fragment of its pathway.

reaction | equation | compartment | EC | gene rule | PMID
Formate Dehydrogenase (menaquinone-8) (periplasm) 2 protons | 3 H+ [cytosol] + Menaquinone 8 [cytosol] + Formate [periplasm] -> Menaquinol 8 [cytosol] + CO2 [periplasm] + 2 H+ [periplasm] | several | 1.2.2.1 | WP_020000812.1 and WP_027361433.1 and WP_027361699.1 and WP_081662907.1 | -
Quinon:iron(III) oxidoreductase | 2 Fe3+ [extracellular space] + Ubiquinol [cytosol] -> 2 Fe2+ [extracellular space] + 2 H+ [extracellular space] + Ubiquinone [cytosol] | several | - | - | -
Flavodoxin : nadp reductase | 2 Flavodoxin reduced + H+ + NADH + 2 NADP+ <-> 2 Flavodoxin semi oxidized + NAD+ + 2 NADPH | cytosol | - | - | -
NADH dehydrogenase | 3 H+ [cytosol] + NADH [cytosol] + Ubiquinone [cytosol] -> NAD+ [cytosol] + 2 H+ [extracellular space] + Ubiquinol [cytosol] | several | - | WP_020000455.1 or WP_020001391.1 or WP_020001894.1 or WP_027361153.1 or WP_051177122.1 | -
Hydrogenase (menaquinone8: 2 protons) | 2 H+ [cytosol] + H2 [cytosol] + Menaquinone 8 [cytosol] -> Menaquinol 8 [cytosol] + 2 H+ [extracellular space] | several | - | WP_027361000.1 and WP_081662852.1 | -
Ferredoxin NADH linked hydrogenase | 3 H+ + NADH + Ferredoxin (reduced form 4:2) -> 2 H2 + NAD+ + Ferredoxin (oxidized form 4:2) | cytosol | - | WP_020000680.1 and WP_020001391.1 and WP_027361153.1 | -
Ferredoxin NADPH linked hydrogenase | 2 H2 + NADP+ + Ferredoxin (oxidized form 4:2) <-> 3 H+ + NADPH + Ferredoxin (reduced form 4:2) | cytosol | - | WP_020000680.1 and WP_020001391.1 and WP_027361153.1 | -
Rubredoxin oxidoreductase | NADH + 2 Rubredoxin oxidized -> H+ + NAD+ + 2 Rubredoxin reduced | cytosol | - | WP_020000931.1 and WP_020001074.1 | -
Rubredoxin oxygen reductase | 4 H+ + O2 + 4 Rubredoxin reduced -> 2 H2O + 4 Rubredoxin oxidized | cytosol | - | WP_020001073.1 and WP_020001074.1 | -

Subsystem: Energy Metabolism